Viral life cycle - HIV-1 - Persicimonas caeni
KEGG pathway pcay03250
Organism: Persicimonas caeni (Prokaryotes > Bacteria > Deltaproteobacteria > Persicimonas)
Derived from the reference map by orthology, which does not show that the pathway is active here.
Class: Genetic Information Processing > Information processing in viruses

## Genes
* FRD00_15025: peptidylprolyl isomerase [K03767; EC 5.2.1.8]
* FRD00_29345: peptidylprolyl isomerase [K03767; EC 5.2.1.8]
